Organism: Allostreptomyces psammosilenae. Proteins placed by automatic annotation (unreviewed entries).

Sub-pathway: D-glyceraldehyde 3-phosphate and glycerone phosphate from D-glucose
Step 2 of 4: glucose-6-phosphate isomerase (EC 5.3.1.9). Genes: pgi (FHU37_004132, A0A852ZYF0)
  alpha-D-glucose 6-phosphate = beta-D-fructose 6-phosphate [RHEA:11816]
Step 3 of 4: 6-phosphofructokinase (EC 2.7.1.11). Genes: pfkA (FHU37_001263, A0A852ZST4)
  beta-D-fructose 6-phosphate + ATP = beta-D-fructose 1,6-bisphosphate + ADP + H(+) [RHEA:16109]
Step 4 of 4: fructose-bisphosphate aldolase (EC 4.1.2.13). Genes: FHU37_002176 (A0A852ZS74)
  beta-D-fructose 1,6-bisphosphate = D-glyceraldehyde 3-phosphate + dihydroxyacetone phosphate [RHEA:14729]

Sub-pathway: D-glyceraldehyde 3-phosphate from glycerone phosphate
Step 1 of 1: triose-phosphate isomerase (EC 5.3.1.1). Genes: tpiA (FHU37_004150, A0A852ZZG3)
  D-glyceraldehyde 3-phosphate = dihydroxyacetone phosphate [RHEA:18585]

Sub-pathway: pyruvate from D-glyceraldehyde 3-phosphate
Step 2 of 5: phosphoglycerate kinase (EC 2.7.2.3). Genes: pgk (FHU37_004149, A0A852ZXZ9)
  (2R)-3-phosphoglycerate + ATP = (2R)-3-phospho-glyceroyl phosphate + ADP [RHEA:14801]
Step 3 of 5: phosphoglycerate mutase (2,3-diphosphoglycerate-dependent) (EC 5.4.2.11); phosphoglycerate mutase (2,3-diphosphoglycerate-independent) (EC 5.4.2.12). Genes: gpmA (FHU37_004582, A0A852ZYU3)
  (2R)-2-phosphoglycerate = (2R)-3-phosphoglycerate [RHEA:15901]
Step 4 of 5: phosphopyruvate hydratase (EC 4.2.1.11). Genes: eno (FHU37_002976, A0A852ZUG1)
  (2R)-2-phosphoglycerate = phosphoenolpyruvate + H2O [RHEA:10164]
Step 5 of 5: pyruvate kinase (EC 2.7.1.40). Genes: FHU37_004098 (A0A852ZYK7), FHU37_003443 (A0A852ZZ51)
  pyruvate + ATP = phosphoenolpyruvate + ADP + H(+) [RHEA:18157]

Not placed at a step:
Other members. Genes: FHU37_003994 (A0A853A8T8)

Pathway: glycolysis (carbohydrate degradation) in Allostreptomyces psammosilenae.
